MapMan bin: Protein homeostasis > ubiquitin-proteasome system > ubiquitin-fold protein deconjugation > RUB deconjugation > COP9 signalosome complex > component CSN2
Species: Triticum aestivum
Database: MapMan bin assignment (PLAZA 5.0)
Identifier: 19.2.3.3.1.2
Parent bin: Protein homeostasis > ubiquitin-proteasome system > ubiquitin-fold protein deconjugation > RUB deconjugation > COP9 signalosome complex

Genes assigned to this bin (3):
- LOC123061129 (COP9 signalosome complex subunit 2)
- LOC123069709 (COP9 signalosome complex subunit 2)
- LOC123078197 (COP9 signalosome complex subunit 2)
